L-tryptophan biosynthesis in Paraburkholderia phenazinium

Class: Amino-acid biosynthesis. Proteins placed by automatic annotation (unreviewed entries).

Sub-pathway: L-tryptophan from chorismate
Step 1 of 5: anthranilate synthase (EC 4.1.3.27). Genes: trpE (SAMN05444165_6797, A0A1N6L9R7)
  chorismate + L-glutamine = anthranilate + pyruvate + L-glutamate + H(+) [RHEA:21732]
Step 2 of 5: anthranilate phosphoribosyltransferase (EC 2.4.2.18). Genes: trpD (SAMN05444165_6795, A0A1N6L9L8)
  N-(5-phospho-beta-D-ribosyl)anthranilate + diphosphate = 5-phospho-alpha-D-ribose 1-diphosphate + anthranilate [RHEA:11768]
Step 3 of 5: phosphoribosylanthranilate isomerase (EC 5.3.1.24). Genes: trpF (SAMN05444165_0506, A0A1N6G191)
  N-(5-phospho-beta-D-ribosyl)anthranilate = 1-(2-carboxyphenylamino)-1-deoxy-D-ribulose 5-phosphate [RHEA:21540]
Step 4 of 5: indole-3-glycerol-phosphate synthase (EC 4.1.1.48). Genes: trpC (SAMN05444165_6794, A0A1N6L9R3)
  1-(2-carboxyphenylamino)-1-deoxy-D-ribulose 5-phosphate + H(+) = (1S,2R)-1-C-(indol-3-yl)glycerol 3-phosphate + CO2 + H2O [RHEA:23476]
Step 5 of 5: tryptophan synthase (EC 4.2.1.20). Genes: trpA (SAMN05444165_0509, A0A1N6G1D2), trpB (SAMN05444165_0507, A0A1N6G1J4)
  (1S,2R)-1-C-(indol-3-yl)glycerol 3-phosphate + L-serine = D-glyceraldehyde 3-phosphate + L-tryptophan + H2O [RHEA:10532]
